Pinene, camphor and geraniol degradation - Spirosoma pollinicola
KEGG pathway spir00907
Organism: Spirosoma pollinicola (Prokaryotes > Bacteria > Bacteroidota > Spirosoma)
Derived from the reference map by orthology, which does not show that the pathway is active here.
Class: Metabolism > Metabolism of terpenoids and polyketides

## Reactions
  3-Hydroxy-3-(4-methylpent-3-en-1-yl)glutaryl-CoA => 7-Methyl-3-oxo-6-octenoyl-CoA. 3-Hydroxy-3-(4-methylpent-3-en-1-yl)glutaryl-CoA <=> 7-Methyl-3-oxo-6-octenoyl-CoA + Acetate (R08090, EC 4.1.3.4). Catalysed by hydroxymethylglutaryl-CoA lyase: CWM47_18050.
  7-Methyl-3-oxo-6-octenoyl-CoA => 5-Methylhex-4-enoyl-CoA. 7-Methyl-3-oxo-6-octenoyl-CoA + CoA <=> 5-Methylhex-4-enoyl-CoA + Acetyl-CoA (R08091, EC 2.3.1.16). Catalysed by acetyl-CoA acyltransferase: CWM47_11355.
  (2E)-5-Methylhexa-2,4-dienoyl-CoA => 3-Hydroxy-5-methylhex-4-enoyl-CoA. (2E)-5-Methylhexa-2,4-dienoyl-CoA + H2O <=> 3-Hydroxy-5-methylhex-4-enoyl-CoA (R08093, EC 4.2.1.17). Catalysed by 3-hydroxyacyl-CoA dehydrogenase / enoyl-CoA hydratase / 3-hydroxybutyryl-CoA epimerase: CWM47_26760.
  3-Hydroxy-5-methylhex-4-enoyl-CoA => 5-Methyl-3-oxo-4-hexenoyl-CoA. 3-Hydroxy-5-methylhex-4-enoyl-CoA + NAD+ <=> 5-Methyl-3-oxo-4-hexenoyl-CoA + NADH + H+ (R08094, EC 1.1.1.35). Catalysed by 3-hydroxyacyl-CoA dehydrogenase / enoyl-CoA hydratase / 3-hydroxybutyryl-CoA epimerase: CWM47_26760.
  5-Methyl-3-oxo-4-hexenoyl-CoA => 3-Methylcrotonyl-CoA. 5-Methyl-3-oxo-4-hexenoyl-CoA + CoA <=> 3-Methylcrotonyl-CoA + Acetyl-CoA (R08095, EC 2.3.1.16). Catalysed by acetyl-CoA acyltransferase: CWM47_11355.
  cis-2-Methyl-5-isopropylhexa-2,5-dienoyl-CoA => 3-Hydroxy-2,6-dimethyl-5-methylene-heptanoyl-CoA. cis-2-Methyl-5-isopropylhexa-2,5-dienoyl-CoA + H2O <=> 3-Hydroxy-2,6-dimethyl-5-methylene-heptanoyl-CoA (R06411, EC 4.2.1.17). Catalysed by 3-hydroxyacyl-CoA dehydrogenase / enoyl-CoA hydratase / 3-hydroxybutyryl-CoA epimerase: CWM47_26760.
  trans-2-Methyl-5-isopropylhexa-2,5-dienoyl-CoA => 3-Hydroxy-2,6-dimethyl-5-methylene-heptanoyl-CoA. trans-2-Methyl-5-isopropylhexa-2,5-dienoyl-CoA + H2O <=> 3-Hydroxy-2,6-dimethyl-5-methylene-heptanoyl-CoA (R06412, EC 4.2.1.17). Catalysed by 3-hydroxyacyl-CoA dehydrogenase / enoyl-CoA hydratase / 3-hydroxybutyryl-CoA epimerase: CWM47_26760.
